Regulon: Aradu.470B5 targets (part 2 of 2)
Species: Arachis duranensis
Database: PlantRegMap
Method: promoter motif matches that lie in conserved elements or pass the FunTFBS conservation filter

Targets with a motif in a conserved element, continued:
Aradu.CL566, Aradu.6D9LS, Aradu.S9I0Z, Aradu.NX02X, Aradu.70YAF, Aradu.Q4WPU, Aradu.9W6N4, Aradu.1659P, Aradu.CKG3H, Aradu.UX4KT, Aradu.6B025, Aradu.PR4MP, Aradu.Q8UAQ, Aradu.8Q40H, Aradu.FHH9D, Aradu.M9E5N, Aradu.BG1SG, Aradu.X8UPZ, Aradu.HFC9Y, Aradu.IIT7A, Aradu.U3N78, Aradu.FXJ6T, Aradu.9P432, Aradu.D3JYW, Aradu.S5CLV,
Aradu.8LY9S, Aradu.YAR4M, Aradu.CG2H8, Aradu.L4Z5B, Aradu.U8CR2, Aradu.NL01W, Aradu.2L8S7, Aradu.Q8RVH, Aradu.VU7BU, Aradu.NG2JA, Aradu.6I2E7, Aradu.TK1NR, Aradu.8U14V, Aradu.K3H5S, Aradu.N93Y5, Aradu.58BVX, Aradu.KRT11, Aradu.WGT75, Aradu.H0UXA, Aradu.JL5I1, Aradu.V7EH0, Aradu.7P7FQ, Aradu.8L9C5, Aradu.66EP8, Aradu.PP8B2,
Aradu.14A4J, Aradu.WNJ5D, Aradu.CJG1X, Aradu.BXG29, Aradu.G5KEN, Aradu.RGB1G, Aradu.JG217, Aradu.7PN0I, Aradu.5807D, Aradu.HUS6A, Aradu.C3YLC, Aradu.M0E1Q, Aradu.L0C0C, Aradu.4XQ5D, Aradu.QS26M, Aradu.HI33E, Aradu.JJY9M, Aradu.4I5EQ, Aradu.V7CSH, Aradu.23FX2, Aradu.296X5, Aradu.5U3QZ, Aradu.RA6LE, Aradu.27WDY, Aradu.J5BIS,
Aradu.SCX7V, Aradu.QU3KT, Aradu.XJ3JE, Aradu.YIV0C, Aradu.ECQ2V, Aradu.B7BPA, Aradu.W67VC, Aradu.55JXA, Aradu.463GK, Aradu.KL56H, Aradu.VP5WD, Aradu.LMZ0Z, Aradu.D4WQD, Aradu.B0DQA, Aradu.C7JRZ, Aradu.M47K9, Aradu.4R4G6, Aradu.25986, Aradu.41EZW, Aradu.Z63A6, Aradu.QV5DJ, Aradu.56HGP, Aradu.D3L09, Aradu.Z07JX, Aradu.8BA60,
Aradu.V4JPN, Aradu.EI12H, Aradu.P3YYJ, Aradu.H1QS5, Aradu.GB1JK, Aradu.L195Q, Aradu.P630X, Aradu.XWB1G, Aradu.V94NN, Aradu.1UT3Z, Aradu.A0DVE, Aradu.YTF7E, Aradu.F7LJA, Aradu.T6N43, Aradu.5K7E2, Aradu.VF3QV, Aradu.2XA08, Aradu.IC1L6, Aradu.PHT6E, Aradu.3E604, Aradu.FB002, Aradu.D3WJB, Aradu.VBF8K, Aradu.03HGK, Aradu.3SA2N,
Aradu.K4GSH, Aradu.R0AGT, Aradu.IA52W, Aradu.E8TZV, Aradu.VXU17, Aradu.88AFG, Aradu.747H9, Aradu.V98A1, Aradu.LV4I2, Aradu.N9W8E, Aradu.G318V, Aradu.K1K3V, Aradu.04RDY, Aradu.72E8Y, Aradu.KU7EH, Aradu.UR3ZE, Aradu.MCI5M, Aradu.RDI6I, Aradu.P7GHY, Aradu.XD5SD, Aradu.1N0XE, Aradu.W58FE, Aradu.XR3XN, Aradu.U5CVT, Aradu.NWE43,
Aradu.LF9C0, Aradu.FH10G, Aradu.ZUI3P, Aradu.RM7DE, Aradu.B4GGZ, Aradu.X9R1Y, Aradu.Y9MVK, Aradu.SF8G0, Aradu.RM6AF, Aradu.M3Q3L, Aradu.B1BA2, Aradu.BEW9Q, Aradu.6Y1RT, Aradu.D938J, Aradu.15MGK, Aradu.7B5LR, Aradu.HX1N5, Aradu.H5EIL, Aradu.3IH3J, Aradu.MG582, Aradu.J8M5W, Aradu.HC4I0, Aradu.EHB8R, Aradu.E5SUC, Aradu.R800F,
Aradu.11V2F, Aradu.F5KZV, Aradu.M1JE3, Aradu.N5B8E, Aradu.G9MM5, Aradu.R4B2I, Aradu.7RU4D, Aradu.27LMB, Aradu.PCF48, Aradu.0U9QL, Aradu.DLR8J, Aradu.DL649, Aradu.1K4IQ, Aradu.B1172, Aradu.70C45, Aradu.S1HAS, Aradu.096RP, Aradu.ALM1L, Aradu.85KJF, Aradu.BKR3K, Aradu.U61F3, Aradu.BA3PZ, Aradu.6PP4L, Aradu.D4J1F, Aradu.9P5M8,
Aradu.EBC2Y, Aradu.UJ61F, Aradu.M1YWZ, Aradu.ZR2TS, Aradu.TF3BS, Aradu.60HKM, Aradu.CTN2I, Aradu.60Z65, Aradu.G5CNQ, Aradu.Z7MCS, Aradu.N0QH3, Aradu.60KGU, Aradu.29AEB, Aradu.7ZU9R, Aradu.SI0S1, Aradu.Q9810, Aradu.1J5GN, Aradu.R0TXA, Aradu.IWK7R, Aradu.QIL50, Aradu.HAQ2P, Aradu.HSJ3A, Aradu.H6PSY, Aradu.P052Q, Aradu.65GKN,
Aradu.HR4SC, Aradu.M18SC, Aradu.05JBL, Aradu.92L20, Aradu.J5L1K, Aradu.1QU0K, Aradu.DDK47, Aradu.XFB2S, Aradu.V2YPR, Aradu.5YR7S, Aradu.W2A66, Aradu.4BX49, Aradu.CSN5D, Aradu.M8AN2, Aradu.T5EWH, Aradu.K9R11, Aradu.31RFE, Aradu.LP36N, Aradu.VT45G, Aradu.TP255, Aradu.02CQ3, Aradu.RK3SX, Aradu.52QUJ, Aradu.FL84V, Aradu.IH9CV,
Aradu.55P0G, Aradu.Y0G2H, Aradu.581DZ, Aradu.M4P6Q, Aradu.78S07, Aradu.N7M2I, Aradu.01UKP, Aradu.XI1G8, Aradu.PJ8QC, Aradu.UUQ04, Aradu.KB20D, Aradu.DLN3B, Aradu.24A4H, Aradu.5B2K1, Aradu.5W98N, Aradu.D1PNR, Aradu.RE718, Aradu.LM2ZT, Aradu.JF3DE, Aradu.43ELJ, Aradu.J25NN, Aradu.L72JH, Aradu.ZH9NQ, Aradu.N1SWE, Aradu.QSR66,
Aradu.RG76L, Aradu.15B5T, Aradu.7BZ8V, Aradu.N0WEE, Aradu.Q21Y2, Aradu.JM1K2, Aradu.Q7IXG, Aradu.3V4NV, Aradu.GC6L4, Aradu.YI094, Aradu.Y1FLP, Aradu.77XYB, Aradu.F565P, Aradu.R3QHB, Aradu.KL6IG, Aradu.52T5J, Aradu.I45ZR, Aradu.WDZ0H, Aradu.UDC1Q, Aradu.I7NYB, Aradu.M11AR, Aradu.1B26I, Aradu.Z2V2A, Aradu.XWX07, Aradu.6S5ZL,
Aradu.C4XC4, Aradu.VBE4X, Aradu.DNY5Y, Aradu.B9V2B, Aradu.I0IKC, Aradu.T7J8U, Aradu.39V24, Aradu.FGV5A, Aradu.PT1RI, Aradu.463X7, Aradu.4I33C, Aradu.EMW16, Aradu.6M9LZ, Aradu.6E0QJ, Aradu.QU3D9, Aradu.MS8J2, Aradu.UIC09, Aradu.41QE6, Aradu.1EH7R, Aradu.H95RR, Aradu.W5BG0, Aradu.8R77K, Aradu.PD29K, Aradu.7FN1T, Aradu.AGS84,
Aradu.3T0G0, Aradu.Y1MYD, Aradu.LQN4T, Aradu.G307L, Aradu.F7VPP, Aradu.VSH57, Aradu.RT9LH, Aradu.RK3N5, Aradu.AP1YP, Aradu.2E34B, Aradu.Y85YF, Aradu.19SA2, Aradu.4V0GE, Aradu.EE9QT, Aradu.S7P2G, Aradu.U6D7V, Aradu.HAD5C, Aradu.FJQ8M, Aradu.WV5C5, Aradu.60TXP, Aradu.XYY87, Aradu.YPK4Q, Aradu.W9SQK, Aradu.V5158, Aradu.058P4,
Aradu.CSH73, Aradu.Y7SIX, Aradu.7W6T8, Aradu.MJI1V, Aradu.RI74K, Aradu.IL9UG, Aradu.716Q8, Aradu.ZUG9I, Aradu.365PE, Aradu.G873K, Aradu.J09QX, Aradu.DCZ6C, Aradu.G9P91, Aradu.92CPX, Aradu.NXB8U, Aradu.13H1D, Aradu.ZSW0S, Aradu.34LNY, Aradu.43NSJ, Aradu.DZ2GN, Aradu.X3FXV, Aradu.KWB3K, Aradu.YC4E1, Aradu.80EYC, Aradu.W2FE7,
Aradu.L8EUY, Aradu.73EZ4, Aradu.0291B, Aradu.6L9TM, Aradu.D7GNY, Aradu.60NUI, Aradu.NW834, Aradu.DGC2S, Aradu.FGZ7G, Aradu.5MK2H, Aradu.9H4V1, Aradu.B7FB5, Aradu.0P6EN, Aradu.7LR28, Aradu.N7KBZ, Aradu.14HR7, Aradu.Q5UQV, Aradu.FLF9T, Aradu.UU2H2, Aradu.10XQ1, Aradu.G5NTR, Aradu.XY6KP, Aradu.IYZ29, Aradu.JV05Y, Aradu.Y8MGE,
Aradu.DPF9Q, Aradu.HG560, Aradu.XVQ8N, Aradu.T63JX, Aradu.Q8BX0, Aradu.KSK2P, Aradu.630EM, Aradu.G3D3F, Aradu.SD5C0, Aradu.I6Z1G, Aradu.A7RL9, Aradu.RT4IP, Aradu.BC8A3, Aradu.ZW38I, Aradu.B26Z6, Aradu.SF9ZV, Aradu.ZV1K1, Aradu.47R5R, Aradu.XJ48N, Aradu.C8CH8, Aradu.K2GBA, Aradu.ZJT5U, Aradu.EA4JI, Aradu.D9XCS, Aradu.6Y02P,
Aradu.F8TG9, Aradu.Z5UM2, Aradu.EL2SZ, Aradu.VR6P3, Aradu.ZZ4N0, Aradu.RZM1H, Aradu.F4DXF, Aradu.D7Y0Z, Aradu.37JVZ, Aradu.GC9P4, Aradu.ZD7QJ, Aradu.VHJ4V, Aradu.B7DYG, Aradu.78PP9, Aradu.J7JS6, Aradu.2EY6K, Aradu.63TDV, Aradu.CI09B, Aradu.6F4WT, Aradu.50KFD, Aradu.Q8Q5Z, Aradu.3V1BQ, Aradu.LGY8V, Aradu.2F17T, Aradu.TC3PK,
Aradu.DP0L6, Aradu.901ZT, Aradu.ES0JT, Aradu.6P807, Aradu.63D6A, Aradu.H9GW9, Aradu.1AA4A, Aradu.4X60D, Aradu.F7F2B, Aradu.D7HWB, Aradu.P0L8F, Aradu.HH6D7, Aradu.VD9PY, Aradu.TCQ2L, Aradu.T00D1, Aradu.DM4CY, Aradu.J6TU0, Aradu.E7DEE, Aradu.Z753H, Aradu.A68MB, Aradu.4YG62, Aradu.78X0W, Aradu.82P95, Aradu.E9QI4, Aradu.51BBB,
Aradu.Z34FG, Aradu.HXU0X, Aradu.RBQ3X, Aradu.T3VDH, Aradu.C6P70, Aradu.XMW8A, Aradu.20FIR, Aradu.27WCK, Aradu.WV00J, Aradu.JY9SV, Aradu.Y8D6L, Aradu.QS8M2, Aradu.GPN3U, Aradu.Z6FIB, Aradu.8Y5VQ, Aradu.XI9XH, Aradu.DH828, Aradu.WME02, Aradu.G1VBH, Aradu.QK4C3, Aradu.XIE30, Aradu.IPV8P, Aradu.2M0W2, Aradu.K7I1H, Aradu.69509,
Aradu.7WI6W, Aradu.AUM7B, Aradu.GI5PX, Aradu.2W73N, Aradu.NC5SJ, Aradu.GTZ9I, Aradu.R8RVW, Aradu.CU6BX, Aradu.EQ5F3, Aradu.KDU2F, Aradu.3838F, Aradu.56XPW, Aradu.VPZ2P, Aradu.Y341U, Aradu.C6Z0L, Aradu.2AQ0S, Aradu.2DT79, Aradu.X66DD, Aradu.WQI5W, Aradu.J1UD9, Aradu.UMP23, Aradu.8766K, Aradu.P56QG, Aradu.DNL72, Aradu.5UM9W,
Aradu.10YFJ, Aradu.6XE07, Aradu.7N7HA, Aradu.U8VVP, Aradu.D2IBT, Aradu.CIE3S, Aradu.GS270, Aradu.85INT, Aradu.B7E42, Aradu.LD4PA, Aradu.RZM6B, Aradu.M853L, Aradu.RHC1G, Aradu.D8TXM, Aradu.15YNL, Aradu.SEA7P, Aradu.HS2H7, Aradu.067MN, Aradu.CX437, Aradu.B7KG4, Aradu.S5ZPW, Aradu.P4PRT, Aradu.GJS6E, Aradu.PM4BT, Aradu.E52Z4,
Aradu.5J1UL, Aradu.CW391, Aradu.970SS, Aradu.90B63, Aradu.GW45K, Aradu.IP5YT, Aradu.17HPD, Aradu.15R8P, Aradu.0I018, Aradu.DG7AI, Aradu.U2DTG, Aradu.6H4PP, Aradu.8D3SW, Aradu.IGK16, Aradu.I2E2A, Aradu.K7K8B, Aradu.DT9DS, Aradu.AL413, Aradu.W4XIL, Aradu.M0Y12, Aradu.ASH01, Aradu.3X3DN, Aradu.XU97Z, Aradu.ZMP2F, Aradu.LF0Z4,
Aradu.5N0BY, Aradu.XN7MJ, Aradu.N2X1B, Aradu.DB6FV, Aradu.B6367, Aradu.22BDB, Aradu.8669P, Aradu.DU7VI, Aradu.Y1F2J, Aradu.S4DUV, Aradu.LE082, Aradu.5Z7UX, Aradu.DLS5S, Aradu.Z197N, Aradu.8XK1K, Aradu.Y1CQR, Aradu.P432A, Aradu.VV8NG, Aradu.4T6T6, Aradu.F1EEH, Aradu.UHQ4T, Aradu.YK2KM, Aradu.YM4KE, Aradu.MP25C, Aradu.I625R,
Aradu.ZVP8C, Aradu.DP3VK, Aradu.PHB5M, Aradu.14ANW, Aradu.AR19D, Aradu.WLH9X, Aradu.IP354, Aradu.1TB02, Aradu.DB2R5, Aradu.2638W, Aradu.DM3N9, Aradu.39D76, Aradu.KGT5H, Aradu.E2TII, Aradu.ZR9UI, Aradu.09XRF, Aradu.96ZXM, Aradu.R2W4M, Aradu.9C8P4, Aradu.AM8Z8, Aradu.Z77NU, Aradu.5Y6NX, Aradu.91876, Aradu.J8XT5, Aradu.XM9I6,
Aradu.LHA2K, Aradu.L85BJ, Aradu.QM4PI, Aradu.FV83T, Aradu.CFW7L, Aradu.M0AKN, Aradu.0R5VG, Aradu.E8GA8, Aradu.QQY2K, Aradu.K1N76, Aradu.3VR18, Aradu.88HTG, Aradu.RWZ7G, Aradu.HYV5G, Aradu.P3MY8, Aradu.1M2X1, Aradu.RF6XK, Aradu.ID8H5, Aradu.P00A1, Aradu.L5NT4, Aradu.E6FTH, Aradu.K1ND2, Aradu.VK3QU, Aradu.ZW5JF, Aradu.IQ373,
Aradu.B3611, Aradu.9SB6V, Aradu.NF3KK, Aradu.T9YMT, Aradu.XL9EY, Aradu.W3ATD, Aradu.MA1DE, Aradu.ZG6JN, Aradu.75Z8Y, Aradu.L9AIZ, Aradu.WZ7A2, Aradu.3I2QZ, Aradu.J13DP, Aradu.R6ZKE, Aradu.Y0PXR, Aradu.U16MC, Aradu.W34UE, Aradu.YCK5T, Aradu.A0Y0F, Aradu.RFK9W, Aradu.6DL9M, Aradu.E51A5, Aradu.41739, Aradu.Z13J2, Aradu.4LR6B,
Aradu.3V0K1, Aradu.M0PP9, Aradu.Y5MLI, Aradu.S118M, Aradu.SG5YB, Aradu.R39Q0, Aradu.J1D1Q, Aradu.IJ5EP, Aradu.TL6UB, Aradu.HBI25, Aradu.N2I1D, Aradu.6V7BJ, Aradu.3D2PD, Aradu.Z5Y7Q, Aradu.4S94M, Aradu.QSH92, Aradu.G9K9R, Aradu.T8QJB, Aradu.UV8VI, Aradu.80EN4, Aradu.919KD, Aradu.Z0KKN, Aradu.3Z3WB, Aradu.648DU, Aradu.JGE04,
Aradu.82FMJ, Aradu.VLZ8D, Aradu.5D1Y3, Aradu.RSF6Z, Aradu.Z85AW, Aradu.ZNS07, Aradu.UX62G, Aradu.DJE7L, Aradu.U68KB, Aradu.8VT0P, Aradu.YZH0U, Aradu.NU8V3, Aradu.UYK4J, Aradu.16UB8, Aradu.7950J, Aradu.RA03Y, Aradu.ITE66, Aradu.9HQ2J, Aradu.9T4H8, Aradu.W3VQB, Aradu.C160W, Aradu.I73XP, Aradu.W7D7X, Aradu.Q2JMX, Aradu.HX26W,
Aradu.HSB55, Aradu.15KNS, Aradu.KIJ99, Aradu.S42HR, Aradu.P9CN5, Aradu.YI73Y, Aradu.7P3IN, Aradu.27T3V, Aradu.FAQ2E, Aradu.82DSF, Aradu.S3UJF, Aradu.2503N, Aradu.C01Z5, Aradu.QL92T, Aradu.UY1G3, Aradu.F688H, Aradu.0V01P, Aradu.859SE, Aradu.V02P7, Aradu.346ET, Aradu.TJ6TY, Aradu.M7N57, Aradu.776HY, Aradu.73RKR, Aradu.RGQ6A,
Aradu.9X2TD, Aradu.V2IK2, Aradu.DCN89, Aradu.QT6LV, Aradu.PBY17, Aradu.296NM, Aradu.2RC64, Aradu.VX49E, Aradu.NW6D6, Aradu.GG1IM, Aradu.ZI5LM, Aradu.B3V4D, Aradu.81HER, Aradu.J9UG9, Aradu.5RF5F, Aradu.N6BEB, Aradu.347IZ, Aradu.6SC3T, Aradu.3K3P7, Aradu.B811D, Aradu.Y0QGL, Aradu.Q6SJ9, Aradu.K964I, Aradu.RR0EZ, Aradu.H15D7,
Aradu.06LYN, Aradu.YQ24Z, Aradu.1CN3T, Aradu.Y5WFV, Aradu.K8BKP, Aradu.QA0WA, Aradu.20FA1, Aradu.X9EEK, Aradu.XT73H, Aradu.TZ6F8, Aradu.I6926, Aradu.44JZ9, Aradu.SXL5T, Aradu.2F4XL, Aradu.8P0M6, Aradu.3QT4K, Aradu.C0YC9, Aradu.576P8, Aradu.UQE92, Aradu.Q57Z4, Aradu.3DA1Q, Aradu.LTN41, Aradu.31ZZF, Aradu.K7Z0H, Aradu.DRK7I,
Aradu.59T83, Aradu.YSV0A, Aradu.C1HUG, Aradu.1S3NC, Aradu.9CT06, Aradu.BB920, Aradu.R7JCU, Aradu.T63NS, Aradu.4PC58, Aradu.ATF4P, Aradu.MJ6W7, Aradu.524PX, Aradu.88E60, Aradu.TQK12, Aradu.ZL63R, Aradu.188J4, Aradu.89LRP, Aradu.ML5PW, Aradu.IC19J, Aradu.MPF4N, Aradu.TJ219, Aradu.0U5ND, Aradu.WX6CR, Aradu.RRR8S, Aradu.QG7T6,
Aradu.SH81I, Aradu.ZU6K4, Aradu.IFQ8D, Aradu.938CR, Aradu.NXB91, Aradu.U3RQV, Aradu.P477D, Aradu.C0NTR, Aradu.PU0PL, Aradu.D39TY, Aradu.9FF24, Aradu.PM527, Aradu.Z841H, Aradu.ER2GU, Aradu.S5DK0, Aradu.A9UGC, Aradu.K0UTK, Aradu.H5ED7, Aradu.CCG5S, Aradu.FHB5B, Aradu.4KD32, Aradu.6MW2E, Aradu.4T6AL, Aradu.L9WUK, Aradu.33LL3,
Aradu.PG6MB, Aradu.351W1, Aradu.L1LJC, Aradu.3Q89L, Aradu.V6SDE, Aradu.JY8JV, Aradu.SRT4E, Aradu.QPF90, Aradu.1L2DQ, Aradu.V7TK8, Aradu.KF6LM, Aradu.D8LW2, Aradu.1X5UR, Aradu.KU2K2, Aradu.ST036, Aradu.2V3YU, Aradu.DUW28, Aradu.84E7D, Aradu.749Z1, Aradu.0D317, Aradu.HDF51, Aradu.MRW76, Aradu.7535R, Aradu.AM0MT, Aradu.5JL10,
Aradu.6C8N6, Aradu.R8B4M, Aradu.Y0P95, Aradu.VA6J0, Aradu.Z89UJ, Aradu.N3Z2D, Aradu.NJS73, Aradu.P3C6F, Aradu.IIT7E, Aradu.6IJ1E, Aradu.N2WYB, Aradu.YH8NY, Aradu.P7LT4, Aradu.Y933B, Aradu.R9YEA, Aradu.BE92V, Aradu.DW2WM, Aradu.H08M7, Aradu.G7CKS, Aradu.Y2XC4, Aradu.XDM9G, Aradu.AE5P7, Aradu.34FHG, Aradu.B73B3, Aradu.PMB3R,
Aradu.92WNW, Aradu.NB0W9, Aradu.C5DHY, Aradu.V5JR4, Aradu.WWM41, Aradu.TB4YT, Aradu.4FW5N, Aradu.271S6, Aradu.5Z6ML, Aradu.H5F8W, Aradu.4SZ8U, Aradu.S6IK1, Aradu.SL7YW, Aradu.DC8AC, Aradu.MF0NZ, Aradu.31ZLJ, Aradu.3J4Q3, Aradu.1R5WG, Aradu.G455P, Aradu.J0ZDG, Aradu.VRG79, Aradu.D9AP3, Aradu.5NV2Y, Aradu.B3DE0, Aradu.D8UDW,
Aradu.1JP2B, Aradu.ZN0NU, Aradu.BY2T1, Aradu.TF1N7, Aradu.C4BD6, Aradu.QK6K1, Aradu.GVV78, Aradu.L5Q0P, Aradu.RCD5L, Aradu.Z0K5I, Aradu.06L51, Aradu.KL2T4, Aradu.IK575, Aradu.PFQ1E, Aradu.SL14E, Aradu.3D7EY, Aradu.C41H0, Aradu.I3UUC, Aradu.KE7FI, Aradu.V5YG1, Aradu.YW1KQ, Aradu.II0SS, Aradu.G28W3, Aradu.L0CHF, Aradu.G6DKU,
Aradu.8W1TJ, Aradu.IYJ7N, Aradu.17F9I, Aradu.YQ9M6, Aradu.D88HN, Aradu.T7BAA, Aradu.E5LC7, Aradu.3TM2J, Aradu.I82D5, Aradu.3H3N1, Aradu.UV7XL, Aradu.JV6KT, Aradu.V3PH3, Aradu.JTK38, Aradu.NR7PT, Aradu.T06PM, Aradu.UT5TU, Aradu.KA8XK, Aradu.V2N0E, Aradu.EI58K, Aradu.KZ2FV, Aradu.L2LBP, Aradu.1M0CG, Aradu.QY7MG, Aradu.08LLU,
Aradu.Z6WPM, Aradu.L2VT5, Aradu.2KV4N, Aradu.2D5HC, Aradu.CB8LP, Aradu.A059P, Aradu.349TN, Aradu.GI3RP, Aradu.I5YUI, Aradu.6BY4N, Aradu.K8UA0, Aradu.RY6N7, Aradu.L8W67, Aradu.W6UVI, Aradu.MN06G, Aradu.F9GKE, Aradu.KH6AX, Aradu.7HD47, Aradu.WY0IC, Aradu.M6SLA, Aradu.C9SND, Aradu.9F0UY, Aradu.6M9JS, Aradu.569KN, Aradu.A45R9,
Aradu.N64VX, Aradu.D3YQ8, Aradu.V94FJ, Aradu.LXV3E, Aradu.GN0HP, Aradu.HD19V, Aradu.J3FQT, Aradu.U7P9M, Aradu.76EJ2, Aradu.MCK4G, Aradu.38L67, Aradu.I4MAR, Aradu.D0S7K, Aradu.KPZ9S, Aradu.JI7Q5, Aradu.0S9RM, Aradu.53X94, Aradu.5W8QP, Aradu.0IJ43, Aradu.P49PE, Aradu.SY6IP, Aradu.UZT5W, Aradu.H6SBR, Aradu.L8V4X, Aradu.G44IN,
Aradu.IQZ4T, Aradu.C9E56, Aradu.KA0CG, Aradu.95EP3, Aradu.13C05, Aradu.HK7EZ, Aradu.X3XEZ, Aradu.212BA, Aradu.W5D1Q, Aradu.JR6BU, Aradu.69H8E, Aradu.12SQJ, Aradu.I7X6T, Aradu.WS3G6, Aradu.YV0Y1, Aradu.N3T0L, Aradu.DR4R1, Aradu.5D42D, Aradu.V5VA4, Aradu.VR2PL, Aradu.Y0UPL, Aradu.K6YI3, Aradu.2376Y, Aradu.5C621, Aradu.F03HL,
Aradu.PFN0Q, Aradu.X3WS4, Aradu.NT1DH, Aradu.GZZ2X, Aradu.GY0R3, Aradu.10C1E, Aradu.8A153, Aradu.KWF52, Aradu.B32PE, Aradu.ZM93S, Aradu.UC09A, Aradu.7EY7D, Aradu.6I2TN, Aradu.U01Y5, Aradu.H56YA, Aradu.IDL6T, Aradu.MWB7X, Aradu.2ZT9L, Aradu.LCM6X, Aradu.DN2D2, Aradu.23DFM, Aradu.J16T3, Aradu.9G2S5, Aradu.KX34B, Aradu.9L2RT,
Aradu.VB4ZI, Aradu.VVR1U, Aradu.12J5W, Aradu.NJ2WV, Aradu.YJ28C, Aradu.G8KNY, Aradu.N327A, Aradu.5LP7F, Aradu.B6CAR, Aradu.H3B9I, Aradu.J1Y0V, Aradu.PW4PJ, Aradu.C674J, Aradu.AY7EP, Aradu.L9TS4, Aradu.Y32L7, Aradu.JR9YC, Aradu.GKT70, Aradu.08H0Q, Aradu.6Z3S5, Aradu.GWQ57, Aradu.EQ3RA, Aradu.S7CRC, Aradu.1LZ7F, Aradu.ESL4G,
Aradu.1FD3D, Aradu.55UHP, Aradu.MF7QX, Aradu.EA8SP, Aradu.FR1M6, Aradu.QK9FG, Aradu.970IC, Aradu.L2Z5D, Aradu.G696X, Aradu.0DL1W, Aradu.L9IYH, Aradu.37I5C, Aradu.62A1D, Aradu.J1P2T, Aradu.YZZ7F, Aradu.14077, Aradu.NI3BV, Aradu.I2ZQ9, Aradu.K27AT, Aradu.LV51Z, Aradu.NT68M, Aradu.3QR5Y, Aradu.6TH01, Aradu.BLA0I, Aradu.B2Y79,
Aradu.B9ZHB, Aradu.QV0NG, Aradu.XQF49, Aradu.CG6TY, Aradu.A39EY, Aradu.N2G7A, Aradu.GF9AR, Aradu.GN6SE, Aradu.DEI3I, Aradu.32A1K, Aradu.5KB1N, Aradu.6JY3F, Aradu.29WBI, Aradu.H7N7M, Aradu.GKV1Z, Aradu.CH74S, Aradu.8P876, Aradu.0A06I, Aradu.HI9KT, Aradu.JT88E, Aradu.FR0XG, Aradu.N1NH0, Aradu.3NB56, Aradu.N2905, Aradu.5GG8Q,
Aradu.0V15P, Aradu.2K10E, Aradu.9FZ57, Aradu.HA41X, Aradu.JN299, Aradu.6J1TG, Aradu.B98C6, Aradu.WED0E, Aradu.K97Y9, Aradu.AG758, Aradu.M4U01, Aradu.2NY77, Aradu.8T9YS, Aradu.61TTJ, Aradu.IQK2Q, Aradu.JL0B3, Aradu.SPS87, Aradu.AYC9R, Aradu.KM0LY, Aradu.MR0JP, Aradu.B1FHU, Aradu.ZCT9N, Aradu.1EH3D, Aradu.Y178G, Aradu.747VP,
Aradu.71EUZ, Aradu.8U9GC, Aradu.CCT0A, Aradu.7X8N5, Aradu.84FUZ, Aradu.EMN7F, Aradu.W9JF8, Aradu.T5UQE, Aradu.U2CVT, Aradu.FSH3B, Aradu.7R787, Aradu.DM306, Aradu.N59VW, Aradu.H472S, Aradu.G7N4X, Aradu.EV8G8, Aradu.X4KHC, Aradu.CRR4Q, Aradu.W21UW, Aradu.LGL00, Aradu.JT5HU, Aradu.2PP17, Aradu.1Z4K3, Aradu.91M2N, Aradu.0KI7V,
Aradu.6X273, Aradu.V45SG, Aradu.FX039, Aradu.V2LNW, Aradu.F6YDC, Aradu.Z4NMT, Aradu.U7TY3, Aradu.FW9WM, Aradu.6B954, Aradu.2F0CR, Aradu.25735, Aradu.63FUW, Aradu.VG8J5, Aradu.Z6U3E, Aradu.YZK9Z, Aradu.W2ANV, Aradu.WJZ15, Aradu.H03KA, Aradu.P0DI4, Aradu.SSN7P, Aradu.GE19E, Aradu.398M8, Aradu.RLM0W, Aradu.28ZLL, Aradu.XQ3KS,
Aradu.WM4V4, Aradu.4MH01, Aradu.IH2EE
